Organism: Avicennia marina
Source: MapMan bin assignment (PLAZA 5.0)

Genes assigned to this bin (2):
- MSTRG.14320
- MSTRG.15122

MapMan bin: Protein homeostasis > ubiquitin-proteasome system > 26S proteasome > 20S core particle > alpha-type components > component alpha type-1
Identifier: 19.2.5.1.1.1
Parent bin: Protein homeostasis > ubiquitin-proteasome system > 26S proteasome > 20S core particle > alpha-type components
